Photosynthesis > photophosphorylation > linear electron flow > ferredoxin-NADP reductase (FNR) activity
Coffea canephora, MapMan bin assignment (PLAZA 5.0)

Identifier: 1.1.5.2
Parent bin: Photosynthesis > photophosphorylation > linear electron flow
Child terms with annotated genes: Photosynthesis > photophosphorylation > linear electron flow > ferredoxin-NADP reductase (FNR) activity > ferredoxin-NADP oxidoreductase (1); Photosynthesis > photophosphorylation > linear electron flow > ferredoxin-NADP reductase (FNR) activity > FNR membrane-tethering (2); Photosynthesis > photophosphorylation > linear electron flow > ferredoxin-NADP reductase (FNR) activity > FNR-regulatory protein (LIR1) (1)

Photosynthesis > photophosphorylation > linear electron flow > ferredoxin-NADP reductase (FNR) activity > ferredoxin-NADP oxidoreductase (1):
Cc07_g10820

Photosynthesis > photophosphorylation > linear electron flow > ferredoxin-NADP reductase (FNR) activity > FNR membrane-tethering (2):
- Cc02_g17970
- Cc02_g39150

Photosynthesis > photophosphorylation > linear electron flow > ferredoxin-NADP reductase (FNR) activity > FNR-regulatory protein (LIR1) (1):
- Cc11_g15110
